Protein biosynthesis > ribosome biogenesis > large ribosomal subunit (LSU) > LSU proteome > component uL10
Marchantia polymorpha, MapMan bin assignment (MapMan store resource 538)

Identifier: 17.1.2.1.9
Parent bin: Protein biosynthesis > ribosome biogenesis > large ribosomal subunit (LSU) > LSU proteome

Genes assigned to this bin (2):
- mapoly0043s0009
- mapoly0043s0105
